UDP-alpha-D-xylose biosynthesis in Flavobacterium aquatile LMG 4008 = ATCC 11947

Class: Nucleotide-sugar biosynthesis. Proteins placed by automatic annotation (unreviewed entries).

Other members. Genes: LG45_03830 (A0A095V1Q7)
